AGORA2 Bacteroides thetaiotaomicron ERR1022413: Tryptophan metabolism
Organism: Bacteroides thetaiotaomicron ERR1022413
9 reactions and 7 genes.

1. anthranilate synthase, EC 4.1.3.27
   chorismate + L-glutamine → anthranilate + L-glutamate + H+ + Pyruvate  (cytosol)
   Genes: ERR1022413.contigs.RAST.CDS.4241 and ERR1022413.contigs.RAST.CDS.4240
   MetaNetX MNXR32743

2. anthranilate phosphoribosyltransferase, EC 2.4.2.18
   anthranilate + 5-Phospho-alpha-D-ribose 1-diphosphate → Diphosphate + N-(5-Phospho-D-ribosyl)anthranilate  (cytosol)
   Genes: ERR1022413.contigs.RAST.CDS.4239
   MetaNetX MNXR68365

3. phosphoribosylanthranilate isomerase, EC 5.3.1.24
   N-(5-Phospho-D-ribosyl)anthranilate ⇌ 1-(2-Carboxyphenylamino)-1-deoxy-D-ribulose 5-phosphate  (cytosol)
   Genes: ERR1022413.contigs.RAST.CDS.4237
   MetaNetX MNXR4422

4. indole-3-glycerol-phosphate synthase, EC 4.1.1.48
   1-(2-Carboxyphenylamino)-1-deoxy-D-ribulose 5-phosphate + H+ → C-(3-Indolyl)-glycerol 3-phosphate + CO2 + H2O  (cytosol)
   Genes: ERR1022413.contigs.RAST.CDS.4238
   MetaNetX MNXR3091

5. tryptophan synthase (indoleglycerol phosphate), EC 4.2.1.20
   C-(3-Indolyl)-glycerol 3-phosphate + L-serine → Glyceraldehyde 3-phosphate + H2O + L-tryptophan  (cytosol)
   Genes: ERR1022413.contigs.RAST.CDS.4242 and ERR1022413.contigs.RAST.CDS.4236
   MetaNetX MNXR7565

6. (1S,2R)-1-C-(indol-3-yl)glycerol 3-phosphate, EC 4.2.1.20
   C-(3-Indolyl)-glycerol 3-phosphate ⇌ Glyceraldehyde 3-phosphate + Indole  (cytosol)
   Genes: ERR1022413.contigs.RAST.CDS.4242 and ERR1022413.contigs.RAST.CDS.4236
   MetaNetX MNXR9546

7. tryptophan synthase (indole), EC 4.2.1.122, 4.2.1.20
   Indole + L-serine → H2O + L-tryptophan  (cytosol)
   Genes: ERR1022413.contigs.RAST.CDS.4242 and ERR1022413.contigs.RAST.CDS.4236

8. Tryptophanase (L-tryptophan) irreversible
   H2O + L-tryptophan → Indole + Ammonium + Pyruvate  (cytosol)

9. anthranilate synthase 2, EC 4.1.3.27
   chorismate + Ammonium → anthranilate + H2O + H+ + Pyruvate  (cytosol)
   Genes: ERR1022413.contigs.RAST.CDS.4240 and ERR1022413.contigs.RAST.CDS.4241
   MetaNetX MNXR81688